Organism: Brachybacterium faecium DSM 4810. Proteins placed by automatic annotation (unreviewed entries).

Other members. Genes: Bfae_24330 (C7MFK7)

Pathway: acetoin degradation (ketone degradation) in Brachybacterium faecium DSM 4810.
